Malonyl-CoA biosynthesis in [Anoxybacillus] calidus

Class: Lipid metabolism. Proteins placed by automatic annotation (unreviewed entries).

Sub-pathway: malonyl-CoA from acetyl-CoA
Step 1 of 1: biotin carboxylase (EC 6.3.4.14). Genes: HNQ85_000204 (A0A7W0BT98), HNQ85_000731 (A0A7W0BU68)
  N(6)-biotinyl-L-lysyl-[protein] + hydrogencarbonate + ATP = N(6)-carboxybiotinyl-L-lysyl-[protein] + ADP + phosphate + H(+) [RHEA:13501]
Step 1 of 1: acetyl-CoA carboxytransferase (EC 2.1.3.15). Genes: accD (HNQ85_002002, A0A7V9Z0B0), accA (HNQ85_002001, A0A7V9Z0B7)
  N(6)-carboxybiotinyl-L-lysyl-[protein] + acetyl-CoA = N(6)-biotinyl-L-lysyl-[protein] + malonyl-CoA [RHEA:54728]
